A KEGG organism pathway
Organism: Cryptosporidium hominis (Eukaryotes > Protists > Alveolates > Apicomplexans)
Projected from a reference pathway through KEGG orthologs, so not all of it need apply to this organism.

[Genes]
* Chro.80237: ENSANGP00000020191 [K03660; EC 3.2.2.-, 4.2.99.18]
* Chro.70202: endonuclease III [K10773; EC 3.2.2.-, 4.2.99.18]
* Chro.70188: uracil-DNA glycosylase [K03648; EC 3.2.2.27]
* Chro.10041: apurinic/apyrimidinic endonuclease Apn1 [K10771; EC 3.1.11.2]
* Chro.70273: hypothetical protein [K10862; EC 3.1.4.-]
* Chro.80255: poly (ADP-ribose) glycohydrolase [K07759; EC 3.2.1.143]
* Chro.60506: DNA polymerase family B subunit [K02327; EC 2.7.7.7]
* Chro.80190: hypothetical protein [K02328]
* Chro.80536: hypothetical protein [K03505]
* Chro.80147: DNA polymerase epsilon catalytic subunit -related [K02324; EC 2.7.7.7]
* Chro.20265: hypothetical protein [K02325; EC 2.7.7.7]
* Chro.30392: proliferating cell nuclear antigen [K04802]
* Chro.80254: proliferating cell nuclear antigen (PCNA) (cyclin) [K04802]
* Chro.80076: replication factor C subunit 1 [K10754]
* Chro.30175: replication factor c subunit 4 [K10755]
* Chro.80342: replication factor C subunit [K10755]
* Chro.30359: replication factor C3 [K10756]
* Chro.20333: replication factor C subunit 5 [K10756]
* Chro.70245: flap endonuclease 1 [K04799; EC 3.1.-.-]
* Chro.80616: methylated-dna--protein-cysteine methyltransferase (6-o-methylguanine-dna methyltransferase) (o-6-methylguanine-dna-alkyltransferase) [K01247; EC 3.2.2.21]
* Chro.20012: dna-(apurinic or apyrimidinic site) lyase [K01142; EC 3.1.11.2]

This pathway is Base excision repair - Cryptosporidium hominis.
KEGG pathway cho03410
Class: Genetic Information Processing > Replication and repair
